# DNA damage response > base excision repair (BER) > apurinic/apyrimidinic (AP) endonuclease activities

Organism: Asparagus officinalis
Source: MapMan bin assignment (PLAZA 5.0)

DNA damage response > base excision repair (BER) > apurinic/apyrimidinic (AP) endonuclease activities > AP-endonuclease (APE1) (1):
evm.TU.AsparagusV1_09.194.V1.1

DNA damage response > base excision repair (BER) > apurinic/apyrimidinic (AP) endonuclease activities > AP-endonuclease (APE2) (1):
evm.TU.AsparagusV1_08.451.V1.1

DNA damage response > base excision repair (BER) > apurinic/apyrimidinic (AP) endonuclease activities > AP-endonuclease (ARP) (1):
evm.TU.AsparagusV1_08.3017.V1.1

Identifier: 14.5.10
Parent bin: DNA damage response > base excision repair (BER)
Child terms with annotated genes: DNA damage response > base excision repair (BER) > apurinic/apyrimidinic (AP) endonuclease activities > AP-endonuclease (APE1) (1); DNA damage response > base excision repair (BER) > apurinic/apyrimidinic (AP) endonuclease activities > AP-endonuclease (APE2) (1); DNA damage response > base excision repair (BER) > apurinic/apyrimidinic (AP) endonuclease activities > AP-endonuclease (ARP) (1)
